Organism: Pseudonocardia kunmingensis. Proteins placed by automatic annotation (unreviewed entries).

Sub-pathway: D-glyceraldehyde 3-phosphate and beta-D-fructose 6-phosphate from D-ribose 5-phosphate and D-xylulose 5-phosphate (non-oxidative stage)
Step 2 of 3: transaldolase (EC 2.2.1.2). Genes: tal (FB558_7044, A0A543D3V6)
  D-sedoheptulose 7-phosphate + D-glyceraldehyde 3-phosphate = D-erythrose 4-phosphate + beta-D-fructose 6-phosphate [RHEA:17053]

Sub-pathway: D-ribulose 5-phosphate from D-glucose 6-phosphate (oxidative stage)
Step 1 of 3: glucose-6-phosphate dehydrogenase (NADP(+)) (EC 1.1.1.49); glucose-6-phosphate dehydrogenase [NAD(P)(+)] (EC 1.1.1.363). Genes: zwf (FB558_7046, A0A543D3U7)
  D-glucose 6-phosphate + NADP(+) = 6-phospho-D-glucono-1,5-lactone + NADPH + H(+) [RHEA:15841]
Step 2 of 3: 6-phosphogluconolactonase (EC 3.1.1.31). Genes: pgl (FB558_7048, A0A543D3W1)
  6-phospho-D-glucono-1,5-lactone + H2O = 6-phospho-D-gluconate + H(+) [RHEA:12556]
Step 3 of 3: phosphogluconate dehydrogenase (NADP(+)-dependent, decarboxylating) (EC 1.1.1.44). Genes: FB558_5539 (A0A543DKC0)
  6-phospho-D-gluconate + NADP(+) = D-ribulose 5-phosphate + CO2 + NADPH [RHEA:10116]

Pathway: pentose phosphate pathway (carbohydrate degradation) in Pseudonocardia kunmingensis.
